Methylglyoxal degradation in Rhodovulum bhavnagarense

Class: Secondary metabolite metabolism. Proteins placed by automatic annotation (unreviewed entries).

Sub-pathway: (R)-lactate from methylglyoxal
Step 2 of 2: hydroxyacylglutathione hydrolase (EC 3.1.2.6). Genes: gloB (EV663_101329, A0A4R2RJ45)
  an S-(2-hydroxyacyl)glutathione + H2O = a 2-hydroxy carboxylate + glutathione + H(+) [RHEA:21864]
